Chrysodeixis chalcites nucleopolyhedrovirus

Carbohydrate-active enzymes of this genome, by CAZy family (locus or protein name [GenBank protein]).
Taxonomy ID: 320432
Lineage: Viruses; Viruses incertae sedis; Naldaviricetes; Lefavirales; Baculoviridae; Alphabaculovirus; Alphabaculovirus chrychalcites
Glycoside Hydrolases (GH) in 1 proteins; GlycosylTransferases (GT) in 2 proteins; Polysaccharide Lyases (PL) in 1 proteins; Auxiliary Activitys (AA) in 1 proteins; Carbohydrate-Binding Modules (CBM) in 2 proteins

GH18
  chitinase (ORF-65) [AAY83996.1]
GT1
  Egt (ORF-141) [AAY84072.1]
GT8
  P13 (ORF-102) [AAY84033.1]
PL23
  CCNVgp101 [YP_249705.1]
AA10
  Gp37 (ORF-67) [AAY83998.1]
CBM14
  ORF-14 peptide [AAY83945.1]
  Vp91 (ORF-81) [AAY84012.1]